Valine, leucine and isoleucine degradation in Paenibacillus oralis
Subsystem of 2490856.3 (emmamglass/ProbioticsAndWomensHealth), a genome-scale metabolic model of Paenibacillus oralis. It holds 17 reactions and 19 genes.
The model file names no subsystems; reactions are grouped by the subsystem or pathway that their identifiers have in BiGG, VMH, KEGG or MetaCyc, so a group may be only a fragment of its pathway.
Identifiers like plen:EIM92_10315 are KEGG genes, often of other species, which seem to stand in for this genome's matching genes.

1. Valine Transaminase, EC 2.6.1.42, 2.6.1.6
   L-Valine + 2-Oxoglutarate <=> 3-Methyl-2-oxobutanoate + L-Glutamate  (cytosol)
   Genes: plen:EIM92_10315 or plen:EIM92_14805

2. Isoleucine Transaminase, EC 2.6.1.42
   L-Isoleucine + 2-Oxoglutarate <=> 3MOP + L-Glutamate  (cytosol)
   Genes: plen:EIM92_10315 or plen:EIM92_14805

3. BRANCHED-CHAINAMINOTRANSFERLEU-RXN, EC 2.6.1.42, 2.6.1.6, 2.6.1.67
   L-Leucine + 2-Oxoglutarate <=> 4MOP + L-Glutamate  (cytosol)
   Genes: plen:EIM92_10315 or plen:EIM92_14805

4. L-leucine:NAD+ oxidoreductase(deaminating), EC 1.4.1.9
   L-Leucine + H2O + NAD <=> 4MOP + NADH + NH3 + H+  (cytosol)
   Genes: ase:ACPL_4325

5. 3-methyl-2-oxobutanoate dehydrogenase, 4-Methyl-2-oxopentanoate transforming, EC 1.2.4.4
   TPP + H+ + 4MOP <=> 3-Methyl-1-hydroxybutyl-TPP + CO2  (cytosol)
   Genes: pyg:AWM70_10155 or phm:PSMK_10410 or plut:EI981_09970 or sta:STHERM_c19760 or stq:Spith_2022 or app:CAP2UW1_1243

6. 3-methyl-2-oxobutanoate dehydrogenase, 3-Methyl-2-oxopentanoate transforming, EC 1.2.4.4
   TPP + H+ + 3MOP <=> 2-Methyl-1-hydroxybutyl-TPP + CO2  (cytosol)
   Genes: pyg:AWM70_10155 or phm:PSMK_10410 or plut:EI981_09970 or sta:STHERM_c19760 or stq:Spith_2022 or app:CAP2UW1_1243

7. L-Valine:NAD+ oxidoreductase(deaminating), EC 1.4.1.-, 1.4.1.23, 1.4.1.9
   H2O + NAD + L-Valine <=> NADH + NH3 + H+ + 3-Methyl-2-oxobutanoate  (cytosol)
   Genes: ase:ACPL_4325

8. 3-methyl-2-oxobutanoate dehydrogenase, EC 1.2.4.4
   TPP + H+ + 3-Methyl-2-oxobutanoate <=> CO2 + 2-Methyl-1-hydroxypropyl-TPP  (cytosol)
   Genes: pyg:AWM70_10155 or phm:PSMK_10410 or plut:EI981_09970 or sta:STHERM_c19760 or stq:Spith_2022 or app:CAP2UW1_1243

9. 3-methyl-2-oxobutanoate dehydrogenase, 2-Methyl-1-hydroxypropyl-ThPP transforming, EC 1.2.4.4
   2-Methyl-1-hydroxypropyl-TPP + Lipoamide <=> TPP + S-(2-Methylpropionyl)-dihydrolipoamide  (cytosol)
   Genes: pyg:AWM70_10155 or phm:PSMK_10410 or plut:EI981_09970 or sta:STHERM_c19760 or stq:Spith_2022 or app:CAP2UW1_1243

10. Dihydrolipoyllysine-Residue (2-Methylpropanoyl)Transferase, Isobutyryl-Coa Forming, EC 2.3.1.168
   S-(2-Methylpropionyl)-dihydrolipoamide + CoA <=> Isobutyryl-CoA + Dihydrolipoamide  (cytosol)
   Genes: plen:EIM92_13730

11. 3-Hydroxy-2-methylpropanoate:NAD+ oxidoreductase, EC 1.1.1.31, 1.1.1.35
   (2R)-3-hydroxy-2-methylpropanoate + NAD <=> (2S)-2-methyl-3-oxopropanoate + NADH + H+  (cytosol)
   Genes: pih:UB51_21435 or pnp:IJ22_04600 or gym:GYMC10_5210 or bpm:BURPS1710b_0030 or agg:C1N71_08175

12. Methylmalonate-Semialdehyde Dehydrogenase (Acylating), EC 1.2.1.27
   NAD + CoA + (2S)-2-methyl-3-oxopropanoate <=> NADH + CO2 + Propionyl-CoA  (cytosol)
   Genes: bae:BATR1942_17890

13. (S)-Methylmalonate semialdehyde:NAD+ oxidoreductase, EC 1.2.1.3
   3-Oxo-2-methylpropanoate + H2O + NAD <=> Methylmalonate + NADH + 2 H+  (cytosol)
   Genes: bxe:Bxe_B1418

14. (S)-3-Hydroxyisobutyryl-CoA hydro-lyase, EC 4.2.1.17
   Methacrylyl-CoA + H2O <=> (S)-3-Hydroxyisobutyryl-CoA  (cytosol)
   Genes: dex:HWD60_13890

15. Enoyl-Coa Hydratase, 3-Hydroxyisovaleryl-Coa Forming, EC 4.2.1.17
   Dimethylacryloyl-CoA + H2O <=> 3-Hydroxyisovaleryl-CoA  (cytosol)
   Genes: dex:HWD60_13890

16. Unsaturated Acyl-Coa Hydratase, EC 4.2.1.17
   2-methyl-3-hydroxy-butyryl-CoA <=> Tiglyl-CoA + H2O  (cytosol)
   Genes: dex:HWD60_13890

17. (R)-Methylmalonyl-Coa Coa-Carbonylmutase, EC 5.4.99.2
   L-methylmalonyl-CoA <=> Succinyl-CoA  (cytosol)
   Genes: lis:LIL_20263